Flp/Tad pili in Bradymonas sediminis FA350

Genome GCF_003258315.1 (Other_Proteobacteria); 9 of 12 orthologous groups present.

- CpaA, Flp/Tad pilus assembly peptidase CpaA/TadV (COG4960): DN745_RS18205 (WP_111337162.1, 209 aa)
- CpaB, Flp/Tad pilus assembly protein CpaB/RcpC (COG3745): DN745_RS00680 (WP_111331207.1, 289 aa)
- CpaC, Flp/Tad pilus assembly secretin CpaC/RcpA (COG4964): DN745_RS00685 (WP_162687370.1, 473 aa)
- CpaF, Flp/Tad pilus assembly ATPase CpaF/TadA (COG4962): DN745_RS00690 (WP_111331211.1, 622 aa), DN745_RS10045 (WP_111334506.1, 715 aa), DN745_RS11355 (WP_111334926.1, 370 aa)
- Flp, Flp/Tad pilus pilin protein Flp (COG3847): DN745_RS00575 (WP_111331165.1, 62 aa), DN745_RS02365 (WP_111331827.1, 63 aa)
- TadB, Flp/Tad pilus assembly platform protein TadB (COG4965): DN745_RS00695 (WP_133622132.1, 283 aa)
- TadC, Flp/Tad pilus assembly platform protein TadC (COG2064): DN745_RS00700 (WP_133622133.1, 313 aa)
- TadD, Flp/Tad pilus assembly pilotin TadD, contains TPR repeats (COG5010): DN745_RS08625 (WP_111333978.1, 923 aa), DN745_RS11060 (WP_162687616.1, 1373 aa), DN745_RS14535 (WP_111335959.1, 213 aa), DN745_RS18815 (WP_111337391.1, 486 aa), DN745_RS19790 (WP_111331639.1, 524 aa)
- TadE, Flp/Tad pilus assembly protein TadE/TadG (TadG includes C-terminal von Willebrand factor A (vWFA) domain) (COG4961): DN745_RS13990 (WP_133622037.1, 317 aa), DN745_RS15855 (WP_111336314.1, 286 aa), DN745_RS18675 (WP_111337347.1, 278 aa)
Not found in this genome: CpaE (COG4963), RcpB (COG6008), TadF (COG6007)
